One subsystem of 2490855.3 (emmamglass/ProbioticsAndWomensHealth), a genome-scale metabolic model of Lachnoanaerobaculum gingivalis: 6 reactions and 8 genes.
The model file names no subsystems; reactions are grouped by the subsystem or pathway that their identifiers have in BiGG, VMH, KEGG or MetaCyc, so a group may be only a fragment of its pathway.
The model names genes by KEGG entries, such as lua:D4A81_03610. These are probably homologs, not this organism's own genes.

1. L-3-Aminobutyryl-CoA ammonia-lyase, EC 4.3.1.14
   L-3-Aminobutyryl-CoA -> NH3 + Crotonyl-CoA  (cytosol)
   Genes: lua:D4A81_03610 or ehl:EHLA_1858

2. L-Lysine 2,3-aminomutase, EC 5.4.3.2
   L-Lysine <-> L-beta-Lysine  (cytosol)
   Genes: lua:D4A81_03625

3. (3S)-3,6-Diaminohexanoate 5,6-aminomutase, EC 5.4.3.3
   L-beta-Lysine <-> (3S,5S)-3,5-Diaminocaproate  (cytosol)
   Genes: lua:D4A81_03635 or lua:D4A81_03630

4. L-erythro-3,5-diaminohexanoate:NAD+ oxidoreductase (deaminating), EC 1.4.1.11
   H2O + NAD + (3S,5S)-3,5-Diaminocaproate <-> (S)-5-Amino-3-oxohexanoate + NADH + NH3 + H+  (cytosol)
   Genes: lua:D4A81_03620

5. D-2,6-Diaminohexanoic acid 5,6-aminomutase, EC 5.4.3.4
   D-Lysine <-> 2,5-Diaminohexanoate  (cytosol)
   Genes: lua:D4A81_03635 or lua:D4A81_03630

6. Butanoyl-CoA:acetoacetate CoA-transferase, EC 2.8.3.9
   Acetoacetate + Butyryl-CoA <-> Butyrate + Acetoacetyl-CoA  (cytosol)
   Genes: lua:D4A81_11735 or lua:D4A81_11740

Subsystem: Lysine degradation